microRNA family: miR-9-5p (seed CUUUGGU)
Species: Monodelphis domestica
Database: TargetScanHuman 8.0
Description: Members: mdo-miR-9a-5p UCUUUGGUUAUCUAGCUGUAUGA; mdo-miR-9b-5p UCUUUGGUUUCCUAGCUGUGUG
Method: default predictions from seed matches in 3' UTRs; a lower score predicts stronger repression; sites lie in this species' sequence aligned to the human 3' UTR, and genes are matched by the human symbol

Cumulative weighted context++ score -0.4 or lower (84):
PRDM1, RAB8A, PRDM6, MYH9, CALB2, FRMD6, POU6F2, KCNJ2, SAMD11, CHST15, RNF150, ERG, RHOA, ANK2, KIF24, TBC1D14, CLDN14, STK3, YBX3, TNC, COL15A1, SGSM1, KLF5, CD28, ONECUT2,
SHC2, C2orf88, CNTFR, ZFHX3, RIC3, ONECUT1, ANKRD13A, MAGT1, SCRIB, LEP, KCNMB2, L3MBTL4, AP3B1, LDLRAP1, FOXP2, DNAJC3, LOC100033021, RANBP17, DOK6, YPEL2, GZF1, EIF4E3, MAEA, SLC6A2, CAPZA1,
RAB34, TRPM7, DLX3, GALNT3, TRIM71, HMGA2, PPCS, TAFA5, OPN3, ZKSCAN1, RHOQ, LIN28A, SLC35B3, POU2F1, MDGA1, PAK4, RNF146, CCDC43, IGF2BP3, PDGFRB, SOCS2, VPS13B, FOXN2, TMEM248, C18orf25,
ZC3H12A, AP1S2, NAP1L6, REEP3, ONECUT3, PCGF6, TOMM20, NPTX1, GDNF

Score from -0.4 to -0.2 (264):
LAMP1 SGMS2 SNX25 SLC25A35 CC2D1B PCSK2 FGF9 ELAVL1 FGF18 CNNM1 SHTN1 ARHGDIA ARX BAHD1 SIRT1 ZDHHC20 STAM PRUNE CSNK1A1L VGLL4 PI4K2A GLIPR2 AP4E1 NAP1L1 DIXDC1
STK38L LRRC40 KIF1C RAP2C B4GALT6 TMX4 GOPC MMP16 ANP32B ADGRA2 POU2F3 TBPL1 MAN1A2 CASP7 ZNF618 ALPL MYH11 BAG4 CSNK1A1 TIMCC PCSK6 ZNF629 LZTS2 ITPRIPL2 WASF2
AMMECR1 RNF144A IKZF2 CCBL2 FBN1 ANO1 GNPNAT1 LZTS3 RELCH CLVS1 JDP2 CPEB2 EIF5A2 MAP3K1 SYNJ1 CPEB3 TIMM17A FOXO3 C5orf24 PDGFC PRKG2 GSKIP IPO4 HIST3H2A MPPE1
ARF6 CDC25A NTNG1 EGLN3 SPTLC2 AK2 POU2F2 SLC30A7 MAPKAPK2 BLTP3A OTUD3 BICRAL NR2E1 CTNNA1 CRIM1 RAP1B ATP11A CHST9 TBC1D8 TENM1 SLC7A1 DPF3 SLC18A2 MARCHF6 ADCY5
LAMB1 RBMS1 ATP6V1G1 ITGA6 PPTC7 CALN1 FOXG1 DYRK1A DDHD2 EPHB4 NFATC2 ATL2 SPART TAL2 ZNF395 NMT1 DRD2 SLC27A4 ARPP21 RNF19A PRLR AEBP2 ARPC1A KIF13A PEX5L
GMEB2 CCDC138 INHBB TFRC NALF2 NELL1 BRAF NAP1L5 ARID1A TSPAN18 C3orf58 RAB27B BCL6 RNF111 RC3H1 C12orf66 PHF13 GOLPH3 FOXRED2 AMBRA1 GABRB2 FXR1 ELMOD2 TLN1 RYBP
NUS1 GCH1 LIN28B MDGA2 CPEB4 STT3B PALMD ALCAM NHSL1 KLF7 MAP2K7 ERBIN CHMP2B TMEM87B PBRM1 ACOT7 CLOCK EN1 ARID3B PCDH1 HECW2 PANK3 NUDT4 HIST1H2AE CSGALNACT1
SUDS3 KIAA2013 TESK2 EFEMP1 OGDHL CXCR4 CDK8 RPS6KA4 GJD2 INHBA C1QL1 STMN1 MXRA5 C18orf42 TMEM170B UBE2Z AGFG1 BNC2 MBNL1 ITGB4 NEDD4 PHTF2 MAF LRCH4 MIER3
MAP3K2 CERS6 BRD4 SMARCD2 LOC100619412 RBMS3 PTBP1 NMT2 PTMA RUNX1T1 SIK1 NHLH2 KLK15 STAC SERINC5 SACS SLC5A3 CFAP58 ADAM11 DTD1 MAP3K3 IGFBP3 HOXA11 KCTD2 LRIG3
SYT9 FURIN CNNM2 MYO1C PHF19 MAP7 SDC2 UBE3C SIX4 EIF4E FAF2 SLC6A6 CREBRF CRYBG3 PIRT GOT1 NXPE3 DST UPF3B M6PR HMGXB3 TRAM1 KCTD12 PPAT CSNK1G2
NR5A2 ZBTB39 ANKH ZIC5 TENT5A ATXN3 GPAM ZBTB41 ZBTB1 XPR1 UHMK1 REEP4 IKZF5 CELF6

Score weaker than -0.2, or not scored (513):
ABL2, ICMT, H3-3B, EBF1, TPM3, GALNT16, TSC22D2, SHC1, RNF128, FMR1, LOC100014936, GBA1, PCGF5, CHSY1, KSR1, REST, PSMD9, LOC100033195, FRY, PHIP, TLK1, BEND3, EGR3, GRID1, SYAP1,
CNP, PHLDB2, TBL1XR1, UNC5D, SYT14, GAD1, ATG14, MICALL1, FGF10, MTF2, CCDC88A, MBTPS1, PCDH9, DSE, VAX1, FBXL3, SCYL3, MYLK, JADE2, MYO9A, AMOTL2, TASOR, RNF44, ANKRD40, TLCD5,
PHLDB1, NFIB, ADGRL2, KCNN3, EFNA1, BCL2L11, C5orf30, FYTTD1, CBLN4, UBN1, CCDC50, RORA, COL4A4, CDH11, GALNT1, LGALSL, SRGAP3, HIPK2, TNKS2, FREM2, SLITRK4, HES1, MEF2C, KIRREL1, SYT4,
CNOT6L, SRPK1, MFAP3L, VAT1, DYNC1LI2, TAB3, PDE7B, NPLOC4, SIN3A, CDK18, RAB5B, XYLT1, CREB3L2, FAM8A1, PLAG1, ANGPT2, VAV3, ADPGK, SRSF1, UBFD1, ZBTB44, ARID1B, KDM7A, LOC100013981, RCOR1,
NFIA, IMPA1, ABI1, COL27A1, LOC100013355, EMB, SHMT1, FBXW2, SGMS1, CREBZF, SZRD1, SMURF2, CARM1, IKZF4, DYRK1B, MYOCD, XRN1, SLITRK3, VANGL1, ATXN1, CNIH4, AMOTL1, KLF12, TRABD2B, AR,
PCDH10, AAK1, GABRB1, LARP1, USP8, ASXL1, FLRT3, UBR2, JPT2, VCAN, AC012215.1, ZBTB37, RALGPS2, LDLRAD3, PGAP1, PPARA, BAZ2B, LRRC8C, SMURF1, MINDY2, KLHDC10, CYTH3, DDX3X, DSTYK, RTN4RL1,
HIPK3, MLTK, RNF38, PAQR3, EFNA5, ATP8B2, MRTFB, TBCEL, ABCA1, PSME3, FBXL16, CNOT2, KIF5C, GPBP1L1, KCNH5, PXDN, CNOT7, ELAVL4, PACSIN1, C16orf70, SCUBE3, DOT1L, PTCHD4, APBA1, ADAMTS9,
SHROOM3, KIF21A, SOCS5, PPP2R2A, SENP6, NFIC, UNC80, CD47, ENAH, NUP85, SHROOM2, TNRC6B, YAP1, KLHL24, SAR1B, UBE3A, ID4, CCNJ, GIGYF1, NLGN4X, GPR137C, TGOLN2, CCDC6, SLC9A7, KLF13,
NACC1, GSK3B, MED28, SYT1, EN2, KDM2A, TNFAIP8, OPCML, CDC73, MPP3, KIAA1217, MTMR2, PPP6R3, SON, ANKRD12, DRAM2, SLC20A2, RIMS3, RUNDC3B, GFRA1, ASXL3, GRIK3, TMEM132D, EPHB2, VCL,
MAP1B, RFX7, IGF2R, WDR49, TET2, TBC1D2B, SLC25A37, INSIG1, APPBP2, FAM107B, SH2B3, PTPRJ, FRMD4A, FBXO28, ARFGEF2, ASB7, TRIP12, SLC8A1, SLC39A9, ABAT, SLC16A10, TM9SF3, LHFPL6, WSB1, LMX1A,
SFXN2, SIX5, C8orf44-SGK3, FOXQ1, CHD3, KIAA1549L, ESYT2, CCNT2, AP2M1, ATF7IP, ZBTB35, PRPS2, ZBTB7C, DCUN1D4, SHB, TMEM200C, TRAF3, TRERF1, FHL5, GRSF1, EPAS1, LRBA, IL6R, UBR5, CEP350,
CDYL2, ACTR1A, PPM1A, B3GALNT2, TRIM55, EPHA7, DIO2, DR1, IFT56, EXT1, SLC1A1, DEDD, ZDHHC7, ATP1B1, CACNB2, CBFA2T2, SEC23IP, SNAP23, MGA, CTTNBP2NL, UTRN, RXRA, WARS2, UBN2, TENM4,
CCDC144A, ATF2, FOXP1, DDX3Y, TAF4B, UBE2Q1, NRP1, KPNB1, DYRK2, ARFGEF1, ZDHHC3, ISL1, HIPK1, CUL4A, BTBD10, ELAVL2, HIC1, DUSP6, CTDP1, SERAC1, IPO11, KCNB1, RTF1, ADAMTS5, FBXO33,
PLEKHA1, NEO1, PTPRG, RAPH1, VDAC3, SPAG9, INSIG2, NSUN3, CNTN3, FOXN3, PHF20L1, KIF13B, AFAP1, ARHGEF2, ZBTB34, EDEM3, ZBTB7A, SLC50A1, QKI, PPARD, MAP1A, LIN7A, CCSER2, ANGEL1, ZBTB38,
BTBD7, ABCG4, ZNF236, DIAPH1, PTCHD1, CCNT1, RBM24, REEP5, ANTXR2, PTCH1, ADAMTS3, TSPAN9, LMTK1, TRIM2, SHPRH, SBNO1, PURA, BTG1, GUCY1A2, JAKMIP2, STN1, KCNA1, FAM81A, SRF, SP4,
OTUD4, RBFOX2, SIK3, ETS1, BRPF3, HYCC2, SOS1, ZNF362, AFF1, LSM14A, ATP8A1, IL1RAPL1, GRID2, CNKSR3, ENTPD1, ZNF365, KDM5A, NUTF2, UBE4B, ZBTB20, ARFGEF3, P4HA2, THBS2, CNTNAP1, ZDHHC21,
SLC19A2, RAP2A, POFUT2, CTDSP2, BCLAF1, DOLPP1, IGFBP7, SLFN12, TBC1D4, NEBL, USP6, FBXL19, DICER1, HAPLN1, ENPEP, RSPRY1, RERE, SEMA6D, CERS2, MLLT3, AMER1, NLGN2, STX1A, FAM13C, FGF14,
KLHL18, PCDH7, TFDP2, RCAN2, PAK6, UBE2H, PITPNC1, WAPL, WSCD2, RPS6KA6, ACTN2, SGK3, TNS1, STIM2, ZDHHC5, PPP4R3A, KIAA0930, GPC6, PYGO2, HCFC2, SELENOI, INSYN2B, FAM43B, PEAK1, FBRS,
RFX3, PCSK5, CPEB1, YIPF4, NCOA2, FAM149B1, MICAL2, PTBP3, SLC71A1, STARD13, LOC100018186, FOXO1, SSX2IP, AGO3, ADAM10, BTG2, FRYL, BICC1, DCC, GPR37L1, HDAC5, CBX6, PLXNA2, NFASC, SNX30,
PLEKHA6, SORT1, LIFR, PRDM10, ADGRL1, DNAJB1, FAM117A, DPYSL5, LSM11, FAM169A, PSD3, HECTD1, NCOA3, WDR7, PTPRK, LPP, SEZ6, SPTSSB, GABBR2, SFMBT1, GPATCH8, TLNRD1, KHNYN, SLAIN2, UNC13A,
SRCAP, HIC2, PTBP2, CREB5, PAX5, PHF21A, COG3, CCNG1, FAM117B, CAMK1D, SLC45A4, UNKL, MBD5
